Pyrimidine biosynthesis in Haliangium ochraceum DSM 14365

Genome GCF_000024805.1 (Myxococcota); 9 of 10 orthologous groups present.

- PyrB, Asparta (COG0540; Hte carbamoyltransferase, catalytic subunit): HOCH_RS26435 (WP_012830401.1, 326 aa)
- AllB, Dihydroorotase (COG0044; EC 3.5.2.3): HOCH_RS10680 (WP_012827335.1, 478 aa), HOCH_RS19435 (WP_012829046.1, 442 aa)
  (S)-dihydroorotate + H2O = N-carbamoyl-L-aspartate + H(+)
- PyrD, Dihydroorotate dehydrogenase (COG0167; EC 1.3.5.2): HOCH_RS02570 (WP_012825775.1, 370 aa)
  (S)-dihydroorotate + a quinone = orotate + a quinol
- PyrE, Orotate phosphoribosyltransferase (COG0461; EC 2.4.2.10): HOCH_RS18330 (WP_012828833.1, 216 aa), HOCH_RS25320 (WP_012830185.1, 193 aa)
  orotidine 5'-phosphate + diphosphate = orotate + 5-phospho-alpha-D-ribose 1-diphosphate
- PyrF, Orotidine-5'-phosphate decarboxylase (COG0284; EC 4.1.1.23): HOCH_RS18985 (WP_012828959.1, 249 aa)
  orotidine 5'-phosphate + H(+) = UMP + CO2
- Adk, Adenylate kinase (COG0563; EC 2.7.4.3): HOCH_RS32100 (WP_012831520.1, 213 aa), HOCH_RS37880 (WP_096058170.1, 537 aa)
  AMP + ATP = 2 ADP
- PyrH, Uridylate kinase (COG0528; EC 2.7.4.22): HOCH_RS30415 (WP_012831186.1, 251 aa)
  UMP + ATP = UDP + ADP
- Ndk, Nucleoside diphosphate kinase (COG0105; EC 2.7.4.6): HOCH_RS25545 (WP_275942119.1, 137 aa)
  (1) a ribonucleoside 5'-diphosphate + ATP = a ribonucleoside 5'-triphosphate + ADP. (2) a 2'-deoxyribonucleoside 5'-diphosphate + ATP = a 2'-deoxyribonucleoside 5'-triphosphate + ADP
- PyrG, CTP synthase (UTP-ammonia lyase) (COG0504; EC 6.3.4.2): HOCH_RS13450 (WP_275942115.1, 585 aa)
  UTP + L-glutamine + ATP + H2O = CTP + L-glutamate + ADP + phosphate + 2 H(+)
Not found in this genome: PyrC (COG0418)
